# Protein modification > targeting peptide maturation > plastid > carboxy-terminal processing peptidase (CtpA)

Organism: Zea mays
Source: MapMan bin assignment (PLAZA 5.0)

Genes assigned to this bin (3):
- LOC100282363 (carboxyl-terminal-processing protease)
- LOC103627890 (carboxyl-terminal-processing peptidase 2, chloroplastic)
- LOC103636140 (carboxyl-terminal-processing peptidase 1, chloroplastic)

Identifier: 18.11.3.3
Parent bin: Protein modification > targeting peptide maturation > plastid
